Organism: Phaeocystidibacter luteus. Proteins placed by automatic annotation (unreviewed entries).

Sub-pathway: chorismate from D-erythrose 4-phosphate and phosphoenolpyruvate
Step 3 of 7: 3-dehydroquinate dehydratase (EC 4.2.1.10). Genes: aroQ (F8C67_02990, A0A6N6RMD1)
  3-dehydroquinate = 3-dehydroshikimate + H2O [RHEA:21096]
Step 5 of 7: shikimate kinase (EC 2.7.1.71). Genes: aroK (F8C67_08305, A0A6N6RKC0)
  shikimate + ATP = 3-phosphoshikimate + ADP + H(+) [RHEA:13121]
Step 6 of 7: 3-phosphoshikimate 1-carboxyvinyltransferase (EC 2.5.1.19). Genes: F8C67_06830 (A0A6N6RIQ2)
  3-phosphoshikimate + phosphoenolpyruvate = 5-O-(1-carboxyvinyl)-3-phosphoshikimate + phosphate [RHEA:21256]
Step 7 of 7: chorismate synthase (EC 4.2.3.5). Genes: aroC (F8C67_08455, A0A6N6RFI1)
  5-O-(1-carboxyvinyl)-3-phosphoshikimate = chorismate + phosphate [RHEA:21020]

Pathway: chorismate biosynthesis (metabolic intermediate biosynthesis) in Phaeocystidibacter luteus.
